Entner-Doudoroff pathway in Kluyvera georgiana ATCC 51603

Class: Carbohydrate metabolism. Proteins placed by automatic annotation (unreviewed entries).

Member: phosphogluconate dehydratase (EC 4.2.1.12). Genes: edd (M989_01918, A0A1B7K0W2)
  6-phospho-D-gluconate = 2-dehydro-3-deoxy-6-phospho-D-gluconate + H2O [RHEA:17277]
